Regulon: WALNUT_00024662 targets
Species: Juglans regia
Database: PlantRegMap
Method: promoter scan with the factor's binding motif, no further support

Genes with the motif in their promoter (290):
WALNUT_00000069, WALNUT_00000227, WALNUT_00000348, WALNUT_00000385, WALNUT_00000452, WALNUT_00000553, WALNUT_00000623, WALNUT_00000739, WALNUT_00000814, WALNUT_00000823, WALNUT_00000940, WALNUT_00001210, WALNUT_00001389, WALNUT_00001482, WALNUT_00001538, WALNUT_00001589, WALNUT_00001637, WALNUT_00001661, WALNUT_00001730, WALNUT_00001747, WALNUT_00001837, WALNUT_00001900, WALNUT_00002086, WALNUT_00002280, WALNUT_00002328,
WALNUT_00002859, WALNUT_00002958, WALNUT_00003244, WALNUT_00003367, WALNUT_00003610, WALNUT_00003639, WALNUT_00003737, WALNUT_00003756, WALNUT_00003859, WALNUT_00003958, WALNUT_00004169, WALNUT_00004568, WALNUT_00004626, WALNUT_00004681, WALNUT_00004744, WALNUT_00004746, WALNUT_00004828, WALNUT_00004904, WALNUT_00004906, WALNUT_00004910, WALNUT_00004923, WALNUT_00005037, WALNUT_00005301, WALNUT_00005322, WALNUT_00005374,
WALNUT_00005677, WALNUT_00005709, WALNUT_00005813, WALNUT_00005978, WALNUT_00006025, WALNUT_00006084, WALNUT_00006257, WALNUT_00006416, WALNUT_00006485, WALNUT_00006503, WALNUT_00006538, WALNUT_00006655, WALNUT_00006847, WALNUT_00006923, WALNUT_00006964, WALNUT_00007182, WALNUT_00007260, WALNUT_00007311, WALNUT_00007345, WALNUT_00007575, WALNUT_00007626, WALNUT_00007752, WALNUT_00007790, WALNUT_00008259, WALNUT_00008286,
WALNUT_00008495, WALNUT_00008500, WALNUT_00008616, WALNUT_00008623, WALNUT_00008639, WALNUT_00008718, WALNUT_00008720, WALNUT_00008745, WALNUT_00009016, WALNUT_00009298, WALNUT_00009308, WALNUT_00009309, WALNUT_00009318, WALNUT_00009334, WALNUT_00009486, WALNUT_00009541, WALNUT_00009559, WALNUT_00009563, WALNUT_00009601, WALNUT_00009620, WALNUT_00009662, WALNUT_00009722, WALNUT_00009893, WALNUT_00009894, WALNUT_00009930,
WALNUT_00010064, WALNUT_00010127, WALNUT_00010128, WALNUT_00010155, WALNUT_00010219, WALNUT_00010413, WALNUT_00010488, WALNUT_00010554, WALNUT_00010588, WALNUT_00010822, WALNUT_00010834, WALNUT_00010858, WALNUT_00011034, WALNUT_00011209, WALNUT_00011287, WALNUT_00011336, WALNUT_00011399, WALNUT_00011465, WALNUT_00011518, WALNUT_00011523, WALNUT_00011602, WALNUT_00011636, WALNUT_00011677, WALNUT_00011683, WALNUT_00011767,
WALNUT_00011786, WALNUT_00011890, WALNUT_00011928, WALNUT_00011977, WALNUT_00012232, WALNUT_00012268, WALNUT_00012782, WALNUT_00013260, WALNUT_00013313, WALNUT_00013338, WALNUT_00013351, WALNUT_00013461, WALNUT_00013516, WALNUT_00013590, WALNUT_00013980, WALNUT_00014024, WALNUT_00014119, WALNUT_00014263, WALNUT_00014277, WALNUT_00014367, WALNUT_00014430, WALNUT_00014501, WALNUT_00014517, WALNUT_00014519, WALNUT_00014646,
WALNUT_00014664, WALNUT_00014665, WALNUT_00014676, WALNUT_00014846, WALNUT_00014848, WALNUT_00014910, WALNUT_00014943, WALNUT_00015175, WALNUT_00015176, WALNUT_00015312, WALNUT_00015647, WALNUT_00015754, WALNUT_00015950, WALNUT_00015969, WALNUT_00016116, WALNUT_00016147, WALNUT_00016279, WALNUT_00016416, WALNUT_00016442, WALNUT_00016448, WALNUT_00016464, WALNUT_00016579, WALNUT_00016615, WALNUT_00016704, WALNUT_00016709,
WALNUT_00017146, WALNUT_00017147, WALNUT_00017188, WALNUT_00017221, WALNUT_00017567, WALNUT_00017616, WALNUT_00017835, WALNUT_00017877, WALNUT_00017931, WALNUT_00017959, WALNUT_00017987, WALNUT_00018013, WALNUT_00018026, WALNUT_00018036, WALNUT_00018199, WALNUT_00018267, WALNUT_00018294, WALNUT_00018372, WALNUT_00018685, WALNUT_00018813, WALNUT_00018866, WALNUT_00018979, WALNUT_00019004, WALNUT_00019049, WALNUT_00019206,
WALNUT_00019376, WALNUT_00019446, WALNUT_00019506, WALNUT_00019715, WALNUT_00019780, WALNUT_00019905, WALNUT_00019913, WALNUT_00020121, WALNUT_00020167, WALNUT_00020211, WALNUT_00020256, WALNUT_00020314, WALNUT_00020347, WALNUT_00020455, WALNUT_00020736, WALNUT_00020803, WALNUT_00020816, WALNUT_00021400, WALNUT_00021414, WALNUT_00021647, WALNUT_00021881, WALNUT_00022012, WALNUT_00022108, WALNUT_00022189, WALNUT_00022219,
WALNUT_00022382, WALNUT_00022523, WALNUT_00022558, WALNUT_00022560, WALNUT_00022670, WALNUT_00022690, WALNUT_00023236, WALNUT_00023266, WALNUT_00023547, WALNUT_00023630, WALNUT_00023692, WALNUT_00023697, WALNUT_00023725, WALNUT_00023813, WALNUT_00023914, WALNUT_00023996, WALNUT_00024221, WALNUT_00024268, WALNUT_00024411, WALNUT_00024517, WALNUT_00024658, WALNUT_00024721, WALNUT_00024797, WALNUT_00024890, WALNUT_00025067,
WALNUT_00025127, WALNUT_00025167, WALNUT_00025211, WALNUT_00025332, WALNUT_00025506, WALNUT_00025569, WALNUT_00025631, WALNUT_00025741, WALNUT_00025771, WALNUT_00025887, WALNUT_00026042, WALNUT_00026144, WALNUT_00026438, WALNUT_00026536, WALNUT_00026630, WALNUT_00026835, WALNUT_00027384, WALNUT_00027488, WALNUT_00028098, WALNUT_00028318, WALNUT_00028369, WALNUT_00028506, WALNUT_00028740, WALNUT_00029117, WALNUT_00029391,
WALNUT_00029440, WALNUT_00029630, WALNUT_00029685, WALNUT_00029693, WALNUT_00029733, WALNUT_00029919, WALNUT_00030052, WALNUT_00030125, WALNUT_00030143, WALNUT_00030184, WALNUT_00030387, WALNUT_00030861, WALNUT_00030917, WALNUT_00031542, WALNUT_00031885
